A KEGG organism pathway
Organism: Thermococcus piezophilus (Prokaryotes > Archaea > Methanobacteriota > Thermococcus)
Projected from a reference pathway through KEGG orthologs, so not all of it need apply to this organism.

## Reactions
- D-Ribose 5-phosphate + D-Glyceraldehyde 3-phosphate + L-Glutamine => Pyridoxal phosphate. D-Ribose 5-phosphate + D-Glyceraldehyde 3-phosphate + L-Glutamine <=> Pyridoxal phosphate + L-Glutamate + 3 H2O + Orthophosphate (R10089, EC 4.3.3.6). Catalysed by pyridoxal 5'-phosphate synthase pdxS subunit: A7C91_05420; pyridoxal 5'-phosphate synthase pdxT subunit: A7C91_05425.
- O-Phospho-4-hydroxy-L-threonine => 4-Hydroxy-L-threonine. O-Phospho-4-hydroxy-L-threonine + H2O <=> 4-Hydroxy-L-threonine + Orthophosphate (R05086, EC 4.2.3.1). Catalysed by threonine synthase: A7C91_01610, A7C91_02755, A7C91_06780.

The pathway described above: Vitamin B6 metabolism - Thermococcus piezophilus
KEGG pathway tpie00750
Class: Metabolism > Metabolism of cofactors and vitamins

## Modules complete in this genome
- Pyridoxal phosphate biosynthesis, R5P + glyceraldehyde-3P + glutamine => pyridoxal-P (M00916)
